Carbohydrate-active enzymes of one genome, by CAZy family (locus or protein name [GenBank protein]).
Glycoside Hydrolases (GH) in 13 proteins; GlycosylTransferases (GT) in 25 proteins; Carbohydrate Esterases (CE) in 2 proteins; Carbohydrate-Binding Modules (CBM) in 2 proteins

GH1 (2): ATOBIA_03390 (Bglh3) [BCV18257.1]; ATOBIA_10680 [BCV18986.1]
GH4 (1): ATOBIA_00220 (MalH) [BCV17940.1]
GH5 (2): ATOBIA_12650 [BCV19183.1]; ATOBIA_10440 [BCV18962.1]
GH13 (2): ATOBIA_11990 (AmyL) [BCV19117.1]; ATOBIA_01100 [BCV18028.1]
GH23 (1): ATOBIA_07590 [BCV18677.1]
GH32 (1): ATOBIA_10710 (SacA) [BCV18989.1]
GHnc (1): ATOBIA_05040 [BCV18422.1]
GT2 (10): ATOBIA_06530 [BCV18571.1]; ATOBIA_14930 (TuaG) [BCV19411.1]; ATOBIA_06580 [BCV18576.1]; ATOBIA_06990 [BCV18617.1]; ATOBIA_06540 [BCV18572.1]; ATOBIA_09410 [BCV18859.1]; ATOBIA_03170 [BCV18235.1]; ATOBIA_04790 [BCV18397.1]; ATOBIA_11230 [BCV19041.1]; ATOBIA_06380 [BCV18556.1]
GT2+GT111+GT8 (1): ATOBIA_11240 [BCV19042.1]
GT4 (4): ATOBIA_00720 [BCV17990.1]; ATOBIA_04180 (fragment) [BCV18336.1]; ATOBIA_14900 [BCV19408.1]; ATOBIA_11440 [BCV19062.1]
GT5 (1): ATOBIA_01050 (GlgA) [BCV18023.1]
GT28 (1): ATOBIA_09800 (MurG) [BCV18898.1]
GT35 (1): ATOBIA_01020 [BCV18020.1]
GT51 (1): ATOBIA_05030 [BCV18421.1]
GT119 (3): ATOBIA_N11140 [BCV18824.1]; ATOBIA_N11890 [BCV18899.1]; ATOBIA_N17200 [BCV19430.1]
GTnc (1): ATOBIA_14890 [BCV19407.1]
CE4 (1): ATOBIA_16270 [BCV19545.1]
CE9 (1): ATOBIA_13310 (Nagα-1) [BCV19249.1]
CBM34+GH13+GH77 (1): ATOBIA_01060 [BCV18024.1]
CBM48+GH13 (1): ATOBIA_01010 [BCV18019.1]

Together, these records describe Atopobiaceae bacterium P1.